# ABC transporters - Fusobacterium varium
KEGG pathway fva02010
Organism: Fusobacterium varium (Prokaryotes > Bacteria > Fusobacteriota > Fusobacterium)
Derived from the reference map by orthology, which does not show that the pathway is active here.
Class: Environmental Information Processing > Membrane transport

The ATP-binding cassette (ABC) transporters form one of the largest known protein families, and are widespread in bacteria, archaea, and eukaryotes. They couple ATP hydrolysis to active transport of a wide variety of substrates such as ions, sugars, lipids, sterols, peptides, proteins, and drugs. The structure of a prokaryotic ABC transporter usually consists of three components; typically two integral membrane proteins each having six transmembrane segments, two peripheral proteins that bind and hydrolyze ATP, and a periplasmic (or lipoprotein) substrate-binding protein. Many of the genes for the three components form operons as in fact observed in many bacterial and archaeal genomes. On the other hand, in a typical eukaryotic ABC transporter, the membrane spanning protein and the ATP-binding protein are fused, forming a multi-domain protein with the membrane-spanning domain (MSD) and the nucleotide-binding domain (NBD).

[Interactions and regulation (reference wiring, genes placed by orthology)]
  Orthophosphate is linked to the complex of pstB/FV113G1_05620 [pstB] + pstA/FV113G1_05630 [pstA] + pstC/FV113G1_05640 [pstC] + pstS/FV113G1_05650 [pstS] (relation type not given).
  Alkanesulfonate is linked to the complex of FV113G1_08240 [ssuB] + FV113G1_08230 [ssuC] + FV113G1_08250 [ssuA] (relation type not given).
  Spermidine/Putrescine is linked to the complex of FV113G1_10900 [potA] + potB + FV113G1_10920 [potC] + FV113G1_19480 [potD] (relation type not given).
  Thiamine is linked to the complex of FV113G1_14420 [thiP] + FV113G1_11060 [thiB] (relation type not given).
  Fe3+ is linked to the complex of FV113G1_24030 [afuC]/FV113G1_18510 [afuC]/FV113G1_27380 [afuC] + FV113G1_24040 [afuB]/FV113G1_18520 [afuB]/FV113G1_27390 [afuB] + FV113G1_24020 [afuA]/FV113G1_18530 [afuA]/FV113G1_27370 [afuA] (relation type not given).
  Molybdate is linked to the complex of FV113G1_20810 [modB] + modA (relation type not given).
  Lipoprotein is linked to the complex of lolD + lolE (relation type not given).
  L-Arginine/L-Lysine/L-Histidine is linked to the complex of FV113G1_16590 [artP]/FV113G1_09020 [artP] + FV113G1_16570 [artQ] + FV113G1_16580 [artR] (relation type not given).
  Lipopolysaccharide is linked to the complex of FV113G1_06860 [lptB] + FV113G1_06950 [lptG] + FV113G1_06940 [lptF] (relation type not given).
  Betaine/Choline/L-Proline is linked to the complex of FV113G1_24890 [proV] + FV113G1_24880 [proW] + FV113G1_24870 [proX] (relation type not given).
  Betaine/Choline/L-Proline is linked to the complex of FV113G1_30630 [opuA]/FV113G1_04660 [opuA] + FV113G1_04650 [opuC]/FV113G1_30640 [opuC] (relation type not given).
  L-Valine/L-Leucine/L-Isoleucine is linked to the complex of FV113G1_16480 [livF] + FV113G1_16470 [livG] + FV113G1_16460 [livM] + FV113G1_16450 [livH] + FV113G1_16440 [livK] (relation type not given).
  Melibiose/Raffinose/Isomaltotriose is linked to FV113G1_00940 [msmE] (relation type not given).
  D-Methionine is linked to the complex of FV113G1_03900 [metN] + FV113G1_03910 [metI] + FV113G1_03920 [metQ]/FV113G1_03930 [metQ] (relation type not given).
  Oligopeptide is linked to the complex of FV113G1_31740 [oppF] + FV113G1_31750 [oppD] + FV113G1_31760 [oppC] + FV113G1_31770 [oppB] + FV113G1_31780 [oppA] (relation type not given).
  Nickel(2+) is linked to the complex of FV113G1_02730 [nikE] + FV113G1_02740 [nikD] + FV113G1_02750 [nikC] + FV113G1_02760 [nikB] + FV113G1_02770 [nikA] (relation type not given).
  Zinc cation is linked to FV113G1_12380 [znuC] (relation type not given).
  Methyl beta-D-galactoside is linked to the complex of FV113G1_29530 [mglA] + mglC + FV113G1_29540 [mglB] (relation type not given).
  AI-2/D-Ribose/D-Xylose is linked to the complex of FV113G1_30760 [rbsA]/FV113G1_31250 [rbsA]/FV113G1_19630 [rbsA] + FV113G1_30750 [rbsC]/FV113G1_31240 [rbsC]/FV113G1_19640 [rbsC] + FV113G1_30740 [rbsB]/FV113G1_31260 [rbsB]/FV113G1_19650 [rbsB] (relation type not given).
  Biotin is linked to FV113G1_33660 [ecfT] (relation type not given).
  sn-Glycerol 3-phosphate is linked to the complex of FV113G1_00680 [ugpC] + FV113G1_00670 [ugpE] + FV113G1_00660 [ugpA] + FV113G1_00690 [ugpB] (relation type not given).

[Genes]
  FV113G1_08250: ABC transporter substrate-binding protein [K15553]
  FV113G1_08230: ABC transporter permease [K15554]
  FV113G1_08240: ABC transporter ATP-binding protein [K15555; EC 7.6.2.14]
  modA (FV113G1_20820): Molybdate-binding periplasmic protein precursor [K02020]
  FV113G1_20810: putative ABC transporter permease [K02018]
  FV113G1_24020: putative ABC transporter periplasmic protein [K02012]
  FV113G1_18530: iron ABC transporter substrate-binding protein [K02012]
  FV113G1_27370: putative ABC transporter periplasmic binding protein [K02012]
  FV113G1_24040: putative ABC transporter permease [K02011]
  FV113G1_18520: putative ABC transporter permease [K02011]
  FV113G1_27390: putative ABC transporter permease [K02011]
  FV113G1_24030: putative ABC transporter ATP-binding protein [K02010; EC 7.2.2.7]
  FV113G1_18510: putative ABC transporter ATP-binding protein [K02010; EC 7.2.2.7]
  FV113G1_27380: putative ABC transporter ATP-binding protein [K02010; EC 7.2.2.7]
  FV113G1_11060: ABC transporter substrate-binding protein [K02064]
  FV113G1_14420: ABC transporter permease [K02063]
  FV113G1_19480: putative ABC transporter substrate-binding protein [K11069]
  FV113G1_10920: spermidine/putrescine ABC transporter permease inner membrane protein [K11070]
  potB (FV113G1_10910): spermidine/putrescine ABC transporter permease protein PotB [K11071]
  FV113G1_10900: putative ABC transporter ATP-binding protein [K11072; EC 7.6.2.11]
  FV113G1_24870: ABC transporter substrate-binding protein [K02002]
  FV113G1_24880: ABC transporter permease [K02001]
  FV113G1_24890: ABC transporter ATP-binding protein [K02000; EC 7.6.2.9]
  FV113G1_04650: ABC transporter permease protein [K05845, K05846]
  FV113G1_30640: ABC transporter permease [K05845, K05846]
  FV113G1_30630: ABC transporter ATP-binding protein [K05847; EC 7.6.2.9]
  FV113G1_04660: ABC transporter ATP-binding protein [K05847; EC 7.6.2.9]
  FV113G1_00940: hypothetical protein [K10117]
  FV113G1_30740: ABC transporter periplasmic protein [K10439]
  FV113G1_31260: ABC transporter substrate-binding protein [K10439]
  FV113G1_19650: ABC transporter periplasmic protein [K10439]
  FV113G1_30750: ABC transporter permease [K10440]
  FV113G1_31240: ABC transporter permease [K10440]
  FV113G1_19640: ABC transporter permease [K10440]
  FV113G1_30760: ABC transporter ATP-binding protein [K10441; EC 7.5.2.7]
  FV113G1_31250: ABC transporter ATP-binding protein [K10441; EC 7.5.2.7]
  FV113G1_19630: ABC transporter ATP-binding protein [K10441; EC 7.5.2.7]
  rbsD (FV113G1_19620): D-ribose pyranase [K06726; EC 5.4.99.62]
  FV113G1_29540: ABC transporter periplasmic protein [K10540]
  mglC (FV113G1_29520): beta-methylgalactoside transporter [K10541]
  FV113G1_29530: ABC transporter ATP-binding protein [K10542; EC 7.5.2.11]
  FV113G1_00690: putative ABC transporter periplasmic binding protein [K05813]
  FV113G1_00660: putative ABC transporter permease protein [K05814]
  FV113G1_00670: putative ABC transporter permease protein [K05815]
  FV113G1_00680: putative ABC transporter ATP-binding protein [K05816; EC 7.6.2.10]
  FV113G1_05650: phosphate ABC transporter substrate-binding protein [K02040]
  pstS (FV113G1_03650): phosphate ABC transporter, periplasmic component protein PstS [K02040]
  FV113G1_05640: phosphate ABC transporter permease [K02037]
  pstC (FV113G1_03660): phosphate ABC transporter, permease protein PstC [K02037]
  FV113G1_05630: phosphate ABC transporter permease [K02038]
  pstA (FV113G1_03670): phosphate ABC transporter, permease protein PstA [K02038]
  FV113G1_05620: phosphate ABC transporter ATP-binding protein [K02036; EC 7.3.2.1]
  pstB (FV113G1_03680): phosphate ABC transporter, ATP-binding protein PstB [K02036; EC 7.3.2.1]
  FV113G1_16590: amino acid ABC transporter substrate-binding protein [K23059]
  FV113G1_09020: amino acid ABC transporter substrate-binding protein [K23059]
  FV113G1_16570: amino acid ABC transporter permease [K17077]
  FV113G1_16580: amino acid ABC transporter ATP-binding protein [K23060; EC 7.4.2.1]
  FV113G1_16440: amino acid binding protein [K01999]
  FV113G1_16450: amino acid ABC transporter permease [K01997]
  FV113G1_16460: amino acid ABC transporter permease [K01998]
  FV113G1_16470: amino acid ABC transporter ATP-binding protein [K01995]
  FV113G1_16480: amino acid ABC transporter ATPase [K01996]
  FV113G1_03920: ABC-type metal ion transport system, periplasmic component/surface antigen [K02073]
  FV113G1_03930: ABC-type metal ion transport system, periplasmic component/surface antigen [K02073]
  FV113G1_03910: ABC-type metal ion transport system, permease component [K02072]
  FV113G1_03900: ABC-type metal ion transport system, ATPase component [K02071]
  FV113G1_31780: putative ABC transporter substrate-binding protein [K15580]
  FV113G1_31770: putative ABC transporter permease protein [K15581]
  FV113G1_31760: putative ABC transporter permease protein [K15582]
  FV113G1_31750: putative ABC transporter ATP-binding protein [K15583]
  FV113G1_31740: putative ABC transporter ATP-binding protein [K10823]
  FV113G1_02770: putative nickel ABC transporter periplasmic binding protein [K15584]
  FV113G1_02760: putative nickel ABC transporter permease [K15585]
  FV113G1_02750: putative ABC transporter permease [K15586]
  FV113G1_02740: putative ABC transporter ATP-binding protein [K15587; EC 7.2.2.11]
  FV113G1_02730: putative ABC transporter ATP-binding protein [K10824; EC 7.2.2.11]
  FV113G1_12380: zinc ABC transporter [K09817; EC 7.2.2.20]
  FV113G1_33660: ABC transporter permease protein [K16785]
  lolE (FV113G1_09470): lipoprotein-releasing system transmembrane protein LolE [K09808]
  lolD (FV113G1_09480): Lipoprotein-releasing system ATP-binding protein LolD [K09810; EC 7.6.2.-]
  FV113G1_06940: permease [K07091]
  FV113G1_06950: permease [K11720]
  FV113G1_06860: putative LPS export ABC transporter ATP-binding protein [K06861; EC 7.5.2.5]
  FV113G1_02550: hypothetical protein [K09811]
  FV113G1_18980: ABC transporter ATP-binding protein [K14698; EC 7.-.-.-]
  FV113G1_18970: ABC transporter ATP-binding protein [K14699; EC 7.-.-.-]
  FV113G1_30120: putative ABC transporter ATP-binding protein [K18887]
  FV113G1_30130: putative ABC transporter ATP-binding protein [K18888]
  FV113G1_08780: putative ABC transporter ATP-binding protein [K19350]

[Compounds on the reference map, across all species]
Orthophosphate; L-Glutamate; D-Glucose; Heme; Manganese; Glycine; Zinc cation; L-Alanine; L-Lysine; L-Aspartate; Glutathione; Sulfate; L-Arginine; L-Glutamine; L-Serine; Copper; L-Ornithine; L-Phenylalanine; Urea; Nitrite; Sucrose; sn-Glycerol 3-phosphate; D-Fructose; Oligopeptide; Dipeptide; Choline; Glycerol; Biotin; D-Ribose; L-Leucine; Putrescine; L-Histidine; myo-Inositol; N-Acetyl-D-glucosamine; L-Proline; L-Amino acid; D-Mannose; Cobalt ion; D-Xylose; L-Valine; Cellobiose; L-Threonine; Maltose; Adenosine; Lactose; Nitrate; Taurine; Riboflavin; L-Arabinose; HCO3-; Nickel; Inosine; Uridine; Spermidine; Thiosulfate; Deoxyguanosine; D-Galacturonate; Lipopolysaccharide; Thiamine; Xylitol; Guanosine; Mannitol; L-Isoleucine; 5-Aminolevulinate; Pectate; Cytidine; Carnitine; L-Cystine; Raffinose; Erythritol; Deoxyuridine; Deoxyadenosine; Betaine; D-Sorbitol; D-Methionine; Phospholipid; Deoxycytidine; Choline sulfate; Cyclomaltodextrin; alpha,alpha-Trehalose; Orthophosphoric monoester; Hydroxyproline; Inositol 1-phosphate; 4-Trimethylammoniobutanoate; 4-Amino-5-hydroxymethyl-2-methylpyrimidine; Sodium cation; Cyanate; D-Allose; Phthalate; Xylobiose; Bacitracin; Chitobiose; Nopaline; D-Rhamnose; Xanthosine; Lipoprotein; Maltotriose; Maltodextrin; Oleandomycin; Isomaltotriose; Digalacturonate; 2-Aminoethylphosphonate; Galactose oligosaccharide; Methyl beta-D-galactoside; (E)-4-(Trimethylammonio)but-2-enoate; Octopine; Ciprofloxacin; Melibiose; Deoxyinosine; Vitamin B12; Fe(III)hydroxamate; Fe(III)dicitrate; Fe-enterobactin; Molybdate; Norfloxacin; Capsular polysaccharide; Lipo-oligosaccharide; Teichoic acid; Hemine; Sparfloxacin; Moxifloxacin; Polymyxin B; Colistin sulfate; Fe2+; Fe3+; Alkanesulfonate; Coelichelin; AI-2; Mannopine; Nickel(2+); N-Formyl-4-amino-5-aminomethyl-2-methylpyrimidine; alpha-1,5-L-Arabinobiose; alpha-1,5-L-Arabinotriose; alpha-1,5-L-Arabinotetraose; Aldotetraouronic acid; Tungstate; D-Galactofuranose; S-Methyl-L-cysteine; Maltotetraose
